Pathway: Vancomycin resistance - Erwinia sp. E602
KEGG pathway erwe01502
Organism: Erwinia sp. E602 (Prokaryotes > Bacteria > Enterobacteria > Erwinia)
Derived from the reference map by orthology, which does not show that the pathway is active here.
Class: Human Diseases > Drug resistance: antimicrobial

## Genes
* GKQ23_19980: D-alanine--D-alanine ligase [K01921; EC 6.3.2.4]
* dadX (GKQ23_13445): (GenBank) catabolic alanine racemase DadX [K01775; EC 5.1.1.1]
* murF (GKQ23_20010): (GenBank) UDP-N-acetylmuramoyl-tripeptide--D-alanyl-D-alanine ligase [K01929; EC 6.3.2.10]
* mraY (GKQ23_20005): (GenBank) phospho-N-acetylmuramoyl-pentapeptide-transferase [K01000; EC 2.7.8.13]
* murG (GKQ23_19990): (GenBank) undecaprenyldiphospho-muramoylpentapeptide beta-N-acetylglucosaminyltransferase [K02563; EC 2.4.1.227]
* GKQ23_16820
